Histidine metabolism in Klebsiella michiganensis 10 5242
Subsystem of AGORA2 Klebsiella michiganensis 10 5242, a genome-scale metabolic model of Klebsiella michiganensis 10 5242, version 2.01. It holds 16 reactions and 19 genes.
Reactions are grouped by the subsystem they have in other AGORA2 strains.

1. ATP phosphoribosyltransferase, EC 2.4.2.17
   ATP + 5-Phospho-alpha-D-ribose 1-diphosphate -> Diphosphate + 1-(5-Phosphoribosyl)-ATP  (cytoplasm)
   Genes: Klebsiella_michiganensis_10_5242__.RAST.CDS.2546
   MetaNetX MNXR68424

2. phosphoribosyl-ATP pyrophosphatase, EC 3.6.1.31
   Water + 1-(5-Phosphoribosyl)-ATP -> proton + Diphosphate + 1-(5-Phosphoribosyl)-AMP  (cytoplasm)
   Genes: Klebsiella_michiganensis_10_5242__.RAST.CDS.2553 and Klebsiella_michiganensis_10_5242__.RAST.CDS.2553
   MetaNetX MNXR4426

3. phosphoribosyl-AMP cyclohydrolase, EC 3.5.4.19
   Water + 1-(5-Phosphoribosyl)-AMP -> 1-(5-Phosphoribosyl)-5-[(5-phosphoribosylamino)methylideneamino]imidazole-4-carboxamide  (cytoplasm)
   Genes: Klebsiella_michiganensis_10_5242__.RAST.CDS.2553 and Klebsiella_michiganensis_10_5242__.RAST.CDS.2553
   MetaNetX MNXR4424

4. 1-(5-phosphoribosyl)-5-[(5-phosphoribosylamino)methylideneamino)imidazole-4-carboxamide isomerase, EC 5.3.1.16
   1-(5-Phosphoribosyl)-5-[(5-phosphoribosylamino)methylideneamino]imidazole-4-carboxamide <-> 5-[(5-phospho-1-deoxyribulos-1-ylamino)methylideneamino]-1-(5-phosphoribosyl)imidazole-4-carboxamide  (cytoplasm)
   Genes: Klebsiella_michiganensis_10_5242__.RAST.CDS.2551
   MetaNetX MNXR4439

5. Imidazole-glycerol-3-phosphate synthase, EC 2.4.2.-
   L-glutamine + 5-[(5-phospho-1-deoxyribulos-1-ylamino)methylideneamino]-1-(5-phosphoribosyl)imidazole-4-carboxamide -> 5-Amino-1-(5-Phospho-D-ribosyl)imidazole-4-carboxamide + D-erythro-1-(Imidazol-4-yl)glycerol 3-phosphate + L-glutamate + proton  (cytoplasm)
   Genes: Klebsiella_michiganensis_10_5242__.RAST.CDS.2552 and Klebsiella_michiganensis_10_5242__.RAST.CDS.2550
   MetaNetX MNXR31741

6. imidazoleglycerol-phosphate dehydratase, EC 4.2.1.19
   D-erythro-1-(Imidazol-4-yl)glycerol 3-phosphate -> Water + 3-(Imidazol-4-yl)-2-oxopropyl phosphate  (cytoplasm)
   Genes: Klebsiella_michiganensis_10_5242__.RAST.CDS.2549
   MetaNetX MNXR3090

7. Histidinol-phosphate aminotransferase (EC 2.6.1.9)
   2-Oxoglutarate + L-Histidinol phosphate <-> L-glutamate + 3-(Imidazol-4-yl)-2-oxopropyl phosphate  (cytoplasm)
   Genes: Klebsiella_michiganensis_10_5242__.RAST.CDS.2548 and unknown gene
   MetaNetX MNXR31722

8. Nforglu[c] amidohydrolase, EC 3.5.1.68
   Water + N-Formyl-L-glutamate <-> Formate + L-glutamate  (cytoplasm)
   Genes: Klebsiella_michiganensis_10_5242__.RAST.CDS.72
   MetaNetX MNXR31971

9. histidinol-phosphatase, EC 3.1.3.15
   Water + L-Histidinol phosphate -> L-Histidinol + hydrogenphosphate  (cytoplasm)
   Genes: Klebsiella_michiganensis_10_5242__.RAST.CDS.2549 or Klebsiella_michiganensis_10_5242__.RAST.CDS.3710
   MetaNetX MNXR2969

10. L-histidinol:NAD+ oxidoreductase
   L-Histidinol + Nicotinamide adenine dinucleotide <-> proton + L-Histidinal + Nicotinamide adenine dinucleotide - reduced  (cytoplasm)
   Genes: Klebsiella_michiganensis_10_5242__.RAST.CDS.2547
   MetaNetX MNXR58251

11. L-histidinal:NAD+ oxidoreductase
   Water + L-Histidinal + Nicotinamide adenine dinucleotide -> 2 proton + L-histidine + Nicotinamide adenine dinucleotide - reduced  (cytoplasm)
   Genes: Klebsiella_michiganensis_10_5242__.RAST.CDS.2547
   MetaNetX MNXR59227

12. Histidase, EC 4.3.1.3
   L-histidine -> Ammonium + Urocanate  (cytoplasm)
   Genes: Klebsiella_michiganensis_10_5242__.RAST.CDS.64 or Klebsiella_michiganensis_10_5242__.RAST.CDS.649
   MetaNetX MNXR83116

13. Urocanase, EC 4.2.1.49
   Water + Urocanate -> 4-Imidazolone-5-propanoate  (cytoplasm)
   Genes: Klebsiella_michiganensis_10_5242__.RAST.CDS.648 or Klebsiella_michiganensis_10_5242__.RAST.CDS.69
   KEGG R02914; MetaNetX MNXR105150

14. Imidazolonepropionase, EC 3.5.2.7
   4-Imidazolone-5-propanoate + Water -> N-Formimidoyl-L-glutamate + proton  (cytoplasm)
   Genes: Klebsiella_michiganensis_10_5242__.RAST.CDS.646 or Klebsiella_michiganensis_10_5242__.RAST.CDS.71
   Rhea 23663; KEGG R02288; MetaNetX MNXR100896

15. N-Formimino-L-glutamate iminohydrolase, EC 3.5.3.8
   N-Formimidoyl-L-glutamate + Water + proton <-> N-Formyl-L-glutamate + Ammonium  (cytoplasm)
   Genes: Klebsiella_michiganensis_10_5242__.RAST.CDS.61
   MetaNetX MNXR93753

16. Imidazole Acetaldeyde Dehydrogenase, EC 1.2.1.3
   Water + imidazole-4-acetaldehyde + Nicotinamide adenine dinucleotide -> 2 proton + imidazol-4-ylacetate + Nicotinamide adenine dinucleotide - reduced  (cytoplasm)
   Genes: Klebsiella_michiganensis_10_5242__.RAST.CDS.3156 or Klebsiella_michiganensis_10_5242__.RAST.CDS.3567
   Rhea 31062; KEGG R04065; MetaNetX MNXR95745